Heme O biosynthesis in Patiriisocius marinus

Class: Porphyrin-containing compound metabolism. Proteins placed by automatic annotation (unreviewed entries).

Sub-pathway: heme O from protoheme
Step 1 of 1: heme o synthase (EC 2.5.1.141). Genes: ctaB (ULMA_03890, A0A5J4IXI7)
  heme b + (2E,6E)-farnesyl diphosphate + H2O = Fe(II)-heme o + diphosphate [RHEA:28070]
